Carbohydrate-active enzymes of one genome, by CAZy family (locus or protein name [GenBank protein]).
Glycoside Hydrolases (GH) in 20 proteins; GlycosylTransferases (GT) in 43 proteins; Polysaccharide Lyases (PL) in 3 proteins

GH2 (2): JKL49_09080 (fragment) [QQZ52151.1]; JKL49_09085 (fragment) [QQZ51235.1]
GH3 (4): JKL49_06075 (fragment) [QQZ50853.1]; JKL49_06090 (fragment) [QQZ50856.1]; JKL49_06080 (fragment) [QQZ50854.1]; JKL49_06085 (fragment) [QQZ50855.1]
GH13 (3): JKL49_27050 (fragment) [QQZ50151.1]; JKL49_27065 (fragment) [QQZ50154.1]; JKL49_27055 (fragment) [QQZ50152.1]
GH16 (1): JKL49_11650 (fragment) [QQZ51972.1]
GH31 (3): JKL49_19275 (fragment) [QQZ52117.1]; JKL49_23310 (fragment) [QQZ49735.1]; JKL49_19270 (fragment) [QQZ49239.1]
GH36 (1): JKL49_26070 (fragment) [QQZ50053.1]
GH63 (1): JKL49_24065 (fragment) [QQZ49811.1]
GH65 (1): JKL49_08255 (fragment) [QQZ51118.1]
GH84 (2): JKL49_21985 (fragment) [QQZ52119.1]; JKL49_21980 (fragment) [QQZ49578.1]
GH178 (2): JKL49_17510 (fragment) [QQZ49015.1]; JKL49_17515 (fragment) [QQZ49016.1]
GT2 (21): JKL49_08025 (fragment) [QQZ51091.1]; JKL49_20955 (fragment) [QQZ49440.1]; JKL49_24980 (fragment) [QQZ49920.1]; JKL49_11690 [QQZ51584.1]; JKL49_11530 (fragment) [QQZ51555.1]; JKL49_11700 [QQZ51586.1]; JKL49_11550 (fragment) [QQZ51559.1]; JKL49_24910 (fragment) [QQZ49906.1]; JKL49_24900 (fragment) [QQZ49905.1]; JKL49_11730 (fragment) [QQZ51592.1]; JKL49_13725 (fragment) [QQZ51839.1]; JKL49_24985 (fragment) [QQZ49921.1]; JKL49_11525 (fragment) [QQZ51554.1]; JKL49_20960 (fragment) [QQZ49441.1]; JKL49_23135 [QQZ49707.1]; JKL49_11555 (fragment) [QQZ51560.1]; JKL49_14965 [QQZ48735.1]; JKL49_11725 (fragment) [QQZ51591.1]; JKL49_24905 (fragment) [QQZ52086.1]; JKL49_20520 [QQZ49382.1]; JKL49_08020 (fragment) [QQZ51090.1]
GT4 (8): JKL49_17495 (fragment) [QQZ49012.1]; JKL49_26390 (fragment) [QQZ50100.1]; JKL49_24925 (fragment) [QQZ49909.1]; JKL49_23020 (fragment) [QQZ49698.1]; JKL49_17490 (fragment) [QQZ49011.1]; JKL49_11710 [QQZ51588.1]; JKL49_11760 (fragment) [QQZ51598.1]; JKL49_24785 (fragment) [QQZ49883.1]
GT26 (3): JKL49_11370 (fragment) [QQZ51529.1]; JKL49_11375 (fragment) [QQZ51970.1]; JKL49_11380 (fragment) [QQZ51530.1]
GT41 (9): JKL49_12790 (fragment) [QQZ51719.1]; JKL49_13650 (fragment) [QQZ51833.1]; JKL49_11290 (fragment) [QQZ51520.1]; JKL49_14040 (fragment) [QQZ48646.1]; JKL49_24730 (fragment) [QQZ49874.1]; JKL49_24725 (fragment) [QQZ49873.1]; JKL49_14025 (fragment) [QQZ48644.1]; JKL49_13645 (fragment) [QQZ51832.1]; JKL49_11285 (fragment) [QQZ51519.1]
GT121 (1): JKL49_11645 [QQZ51578.1]
GTnc (1): JKL49_25035 (fragment) [QQZ49929.1]
PL1 (3): JKL49_19145 (fragment) [QQZ49221.1]; JKL49_19150 (fragment) [QQZ49222.1]; JKL49_19155 (fragment) [QQZ49223.1]

This is Phenylobacterium glaciei 20VBR1.